Organism: Rattus norvegicus (translated from human by orthology)
Evidence: text mining, prediction, high-throughput screens or automatic expansion of pathway diagrams; not curated as such by hand

Text-mined or predicted regulation:
Transcription factors without a cited paper, each regulates transcription of [this gene product]: A0A8I5ZMQ8, E2f4, Egr1, Ets1, Fos, Foxa1, Foxp1, Gata2, Gata3, Tp53 [PAZAR, DoRothEA confidence D]; Cebpb, Spi1 [ENCODE-proximal]; F7EYG9 [ReMap, DoRothEA confidence D]

Target: C2h4orf33
Identifier: Q5M845
Protein name: UPF0462 protein C4orf33 homolog